A KEGG organism pathway
Organism: Nitrosospira sp. NRS527 (Prokaryotes > Bacteria > Betaproteobacteria > Nitrosospira)
Genes are placed on KEGG's reference pathway by orthology. The organism may not use every step.

[Reaction sequence 1]
(1) D-Glucose 1-phosphate => dTDP-glucose. dTTP + D-Glucose 1-phosphate <=> Diphosphate + dTDP-glucose (R02328, EC 2.7.7.24). Catalysed by glucose-1-phosphate thymidylyltransferase: NNRS527_02829.
(2) dTDP-glucose => dTDP-4-oxo-6-deoxy-D-glucose. dTDP-glucose <=> dTDP-4-oxo-6-deoxy-D-glucose + H2O (R06513, EC 4.2.1.46). Catalysed by dTDP-glucose 4,6-dehydratase: NNRS527_02831.
(3) dTDP-4-oxo-6-deoxy-D-glucose <=> dTDP-4-dehydro-beta-L-rhamnose (R06514, EC 5.1.3.13). Catalysed by dTDP-4-dehydrorhamnose 3,5-epimerase: NNRS527_02828.
(4) dTDP-4-dehydro-beta-L-rhamnose => dTDP-L-rhamnose. dTDP-L-rhamnose + NADP+ <=> dTDP-4-dehydro-beta-L-rhamnose + NADPH + H+ (R02777, EC 1.1.1.133). Catalysed by dTDP-4-dehydrorhamnose reductase: NNRS527_02830.

[Compounds on the reference map, across all species]
D-Glucose 1-phosphate; dTDP-4-dehydro-beta-L-rhamnose; dTDP-glucose; dTDP-6-deoxy-beta-L-talose; dTDP-L-rhamnose; dTDP-4-amino-4,6-dideoxy-D-glucose; dTDP-D-glucuronate; dTDP-3,4-dioxo-2,6-dideoxy-D-glucose; dTDP-D-fucose; dTDP-4-dimethylamino-4,6-dideoxy-5-C-methyl-D-allose; dTDP-4-oxo-5-C-methyl-L-rhamnose; dTDP-4-amino-4,6-dideoxy-5-C-methyl-D-allose; dTDP-4-oxo-6-deoxy-D-glucose; dTDP-3-oxo-6-deoxy-D-glucose; dTDP-3-oxo-4,6-dideoxy-D-glucose; dTDP-3-amino-3,4,6-trideoxy-D-glucose; dTDP-D-desosamine; dTDP-6-deoxy-D-allose; dTDP-3-methyl-4-oxo-2,6-dideoxy-L-allose; dTDP-L-mycarose; Maltol; dTDP-L-megosamine; dTDP-L-olivose; dTDP-L-oleandrose; dTDP-4-oxo-2,6-dideoxy-D-glucose; dTDP-3-amino-3,6-dideoxy-D-glucose; dTDP-4-oxo-6-deoxy-D-allose; dTDP-4-oxo-2,6-dideoxy-L-mannose; dTDP-4-oxo-2,6-dideoxy-D-allose; dTDP-D-mycaminose; dTDP-3-amino-2,3,6-trideoxy-4-keto-D-glucose; dTDP-5-dimethyl-L-lyxose; dTDP-3-oxo-2,6-dideoxy-D-glucose; dTDP-2,6-dideoxy-D-kanosamine; dTDP-D-angolosamine; dTDP-4-oxo-2,3,6-trideoxy-D-glucose; dTDP-4-amino-2,3,4,6-tetradeoxy-D-glucose; dTDP-D-forosamine; dTDP-3-methyl-4-oxo-2,6-dideoxy-D-glucose; dTDP-3-amino-3,6-dideoxy-alpha-D-galactopyranose; dTDP-3-dimethylamino-3,6-dideoxy-alpha-D-galactopyranose; dTDP-3-dehydro-6-deoxy-alpha-D-galactopyranose; dTDP-3-acetamido-3,6-dideoxy-alpha-D-galactopyranose; dTDP-alpha-D-fucofuranose; dTDP-3-O-methyl-4-oxo-2,6-dideoxy-L-mannose; dTDP-3-N,N-dimethylamino-2,3,6-trideoxy-4-keto-D-glucose; dTDP-3-N,N-dimethylamino-4-oxo-2,3,6-trideoxy-L-allose; dTDP-4-hydroxyamino-4,6-dideoxy-alpha-D-glucose; dTDP-4-deoxy-4-thio-alpha-D-digitoxose; dTDP-3-O-methyl-beta-L-rhamnose; dTDP-4-oxo-alpha-D-xylose; dTDP-4-oxo-2-deoxy-alpha-D-pentos-2-ene; dTDP-4-oxo-2-deoxy-beta-L-xylose; dTDP-4-amino-2,4-dideoxy-beta-L-xylose; dTDP-4-methylamino-2,4-dideoxy-beta-L-xylose; dTDP-4-ethylamino-3-O-methyl-2,4-dideoxy-L-threo-pentopyranose; dTDP-3-methyl-4-oxo-alpha-D-ribopyranose; dTDP-madurosamine

The pathway described above: Polyketide sugar unit biosynthesis - Nitrosospira sp. NRS527
KEGG pathway niz00523
Class: Metabolism > Metabolism of terpenoids and polyketides

[Modules complete in this genome]
* dTDP-L-Rha biosynthesis, Glc-1P => dTDP-L-Rha (M00793)

[Related pathways]
* Novobiocin biosynthesis; Amino sugar and nucleotide sugar metabolism; Streptomycin biosynthesis
